A KEGG organism pathway
Organism: Antiquaquibacter oligotrophicus (Prokaryotes > Bacteria > Actinomycetota > Antiquaquibacter)
Genes are placed on KEGG's reference pathway by orthology. The organism may not use every step.

Reactions:
7-Methyl-3-oxo-6-octenoyl-CoA => 5-Methylhex-4-enoyl-CoA. 7-Methyl-3-oxo-6-octenoyl-CoA + CoA <=> 5-Methylhex-4-enoyl-CoA + Acetyl-CoA (R08091, EC 2.3.1.16). Catalysed by acetyl-CoA acyltransferase: LH407_14110.
(2E)-5-Methylhexa-2,4-dienoyl-CoA => 3-Hydroxy-5-methylhex-4-enoyl-CoA. (2E)-5-Methylhexa-2,4-dienoyl-CoA + H2O <=> 3-Hydroxy-5-methylhex-4-enoyl-CoA (R08093, EC 4.2.1.17). Catalysed by enoyl-CoA hydratase: LH407_11695.
5-Methyl-3-oxo-4-hexenoyl-CoA => 3-Methylcrotonyl-CoA. 5-Methyl-3-oxo-4-hexenoyl-CoA + CoA <=> 3-Methylcrotonyl-CoA + Acetyl-CoA (R08095, EC 2.3.1.16). Catalysed by acetyl-CoA acyltransferase: LH407_14110.
cis-2-Methyl-5-isopropylhexa-2,5-dienoyl-CoA => 3-Hydroxy-2,6-dimethyl-5-methylene-heptanoyl-CoA. cis-2-Methyl-5-isopropylhexa-2,5-dienoyl-CoA + H2O <=> 3-Hydroxy-2,6-dimethyl-5-methylene-heptanoyl-CoA (R06411, EC 4.2.1.17). Catalysed by enoyl-CoA hydratase: LH407_11695.
trans-2-Methyl-5-isopropylhexa-2,5-dienoyl-CoA => 3-Hydroxy-2,6-dimethyl-5-methylene-heptanoyl-CoA. trans-2-Methyl-5-isopropylhexa-2,5-dienoyl-CoA + H2O <=> 3-Hydroxy-2,6-dimethyl-5-methylene-heptanoyl-CoA (R06412, EC 4.2.1.17). Catalysed by enoyl-CoA hydratase: LH407_11695.

The pathway described above: Pinene, camphor and geraniol degradation - Antiquaquibacter oligotrophicus
KEGG pathway aog00907
Class: Metabolism > Metabolism of terpenoids and polyketides
